Riboflavin metabolism - Plasmodium gaboni
KEGG pathway pgab00740
Organism: Plasmodium gaboni (Eukaryotes > Protists > Alveolates > Apicomplexans)
Projected from a reference pathway through KEGG orthologs, so not all of it need apply to this organism.
Only part of this genome's gene assignments is listed here.
Class: Metabolism > Metabolism of cofactors and vitamins

## Reactions
- FMN => FAD. ATP + FMN <=> Diphosphate + FAD (R00161, EC 2.7.7.2). Catalysed by FAD synthetase: PGSY75_1015000.
- Prenol => Dimethylallyl phosphate. Prenol + ATP <=> Dimethylallyl phosphate + ADP (R12897, EC 2.7.1.-). Catalysed by hydroxyethylthiazole kinase: PGSY75_1239600.
